LPS lipid A biosynthesis in Afifella marina DSM 2698

Class: Bacterial outer membrane biogenesis. Proteins placed by automatic annotation (unreviewed entries).

Member: glucosamine-1-phosphate N-acetyltransferase (EC 2.3.1.157); UDP-N-acetylglucosamine diphosphorylase (EC 2.7.7.23). Genes: glmU (SAMN03080610_01998, A0A1G5NIG4)
  alpha-D-glucosamine 1-phosphate + acetyl-CoA = N-acetyl-alpha-D-glucosamine 1-phosphate + CoA + H(+) [RHEA:13725]
  N-acetyl-alpha-D-glucosamine 1-phosphate + UTP + H(+) = UDP-N-acetyl-alpha-D-glucosamine + diphosphate [RHEA:13509]
Member: UDP-3-O-(3-hydroxymyristoyl)glucosamine N-acyltransferase (EC 2.3.1.191). Genes: lpxD (SAMN03080610_02213, A0A1G5NLY1)
  a UDP-3-O-[(3R)-3-hydroxyacyl]-alpha-D-glucosamine + a (3R)-hydroxyacyl-[ACP] = a UDP-2-N,3-O-bis[(3R)-3-hydroxyacyl]-alpha-D-glucosamine + holo-[ACP] + H(+) [RHEA:53836]
